thiamine biosynthesis

Organism: Oryza sativa japonica Nipponbare
Source: RiceCyc 3.0 (computationally predicted pathway/genome database)

Reaction steps:
1. ATP + hydroxymethylpyrimidine => ADP + hydroxymethylpyrimidine phosphate (EC 2.7.1.49; OHMETPYRKIN-RXN)
   no enzyme is linked to this step in the database
2. 5-aminoimidazole ribonucleotide => hydroxymethylpyrimidine phosphate (EC 4.1.99.17; PYRIMSYN1-RXN)
   no enzyme is linked to this step in the database
3. hydroxymethylpyrimidine phosphate + ATP => 4-amino-5-hydroxymethyl-2-methylpyrimidine-pyrophosphate + ADP (EC 2.7.4.7; PYRIMSYN3-RXN)
   enzyme: phosphomethylpyrimidine kinase, encoded by LOC_Os12g09000.1 (LOC_OS12G09000.1)
   follows step 1
4. pyruvate + D-glyceraldehyde-3-phosphate => 1-deoxy-D-xylulose 5-phosphate + CO2 (EC 2.2.1.7; DXS-RXN)
   enzyme: 1-Deoxy-D-xylulose-5-phosphate synthase, encoded by LOC_Os07g09190.1 (LOC_OS07G09190.1), LOC_Os05g33840.1 (LOC_OS05G33840.1); located in plastid; evidence: experimental, PMID 17634747
   enzyme: 1-deoxy-D-xylulose-5-phosphate synthase, encoded by LOC_Os06g05100.1 (LOC_OS06G05100.1); located in plastid; evidence: experimental, PMID 17634747
5. L-tyrosine + 1-deoxy-D-xylulose 5-phosphate + This-COSH protein => 4-methyl-5-(β-hydroxyethyl)thiazole phosphate + 4-hydroxybenzyl alcohol + C1 of tyrosine + ThiS protein (EC 2.8.1.10; THIAZOLSYN2-RXN)
   no enzyme is linked to this step in the database
6. ATP + 4-methyl-5-(β-hydroxyethyl)thiazole => ADP + 4-methyl-5-(β-hydroxyethyl)thiazole phosphate (EC 2.7.1.50; THIAZOLSYN3-RXN)
   no enzyme is linked to this step in the database
7. 4-methyl-5-(β-hydroxyethyl)thiazole phosphate + 4-amino-5-hydroxymethyl-2-methylpyrimidine-pyrophosphate => thiamine-phosphate + diphosphate (EC 2.5.1.3; THI-P-SYN-RXN)
   enzyme: phosphomethylpyrimidine kinase, encoded by LOC_Os12g09000.1 (LOC_OS12G09000.1)
   follows step 3, 5
8. thiamin + ATP => thiamine-phosphate + ADP (EC 2.7.1.89; THIKIN-RXN)
   no enzyme is linked to this step in the database
9. thiamine-phosphate + ATP => thiamine diphosphate + ADP (EC 2.7.4.16; THI-P-KIN-RXN)
   no enzyme is linked to this step in the database
   follows step 7

Genes (4): LOC_Os12g09000.1, LOC_Os07g09190.1, LOC_Os06g05100.1, LOC_Os05g33840.1

Identifier: THISYN-PWY
Synonyms: thiamin biosynthesis; vitamin B1 biosynthesis
Pathway class: Vitamins
Expected taxonomic range: Bacteria
Evidence: computational
